Pathway: Galactose metabolism - Pseudomonas piscis
KEGG pathway ppii00052
Organism: Pseudomonas piscis (Prokaryotes > Bacteria > other Gammaproteobacteria > Pseudomonas)
Derived from the reference map by orthology, which does not show that the pathway is active here.
Class: Metabolism > Carbohydrate metabolism

Reactions:
- UDP-alpha-D-galactose <=> UDP-glucose. UDP-glucose <=> UDP-alpha-D-galactose (R00291, EC 5.1.3.2). Catalysed by UDP-glucose 4-epimerase: QL104_28025.
- alpha-D-Glucose <=> alpha-D-Glucose 6-phosphate. ATP + alpha-D-Glucose <=> ADP + alpha-D-Glucose 6-phosphate (R01786, EC 2.7.1.2). Catalysed by glucokinase: QL104_24005.
- D-Glucose 1-phosphate <=> UDP-glucose. UTP + D-Glucose 1-phosphate <=> Diphosphate + UDP-glucose (R00289, EC 2.7.7.9). Catalysed by UTP--glucose-1-phosphate uridylyltransferase: galU (QL104_18060).
- D-Glucose 1-phosphate <=> alpha-D-Glucose 6-phosphate (R00959, EC 5.4.2.2). Catalysed by phosphoglucomutase: pgm (QL104_14615).
